Exchange and demand reactions in Corynebacterium freiburgense DSM 45254
Subsystem of EMBL GEMs Corynebacterium freiburgense DSM 45254, a genome-scale metabolic model of Corynebacterium freiburgense DSM 45254. It holds 132 reactions.

Boundary reactions, extracellular space, both ways: D-Glucose; H2O; H+; 2-Phosphoglycolate; L-Leucine; L-alanine-D-glutamate-meso-2,6-diaminoheptanedioate; L-Alanine; Chloride; L-alanine-D-glutamate-meso-2,6-diaminoheptanedioate-D-alanine; 5-Methylthio-D-ribose; 4-Aminobutanoate; Acetaldehyde; Choline; N-Acetyl-D-mannosamine; Phosphate; Acetyl-cystine-bimane; Ammonium; L-Malate; D-Alanyl-D-alanine; L-Cysteine; D-Alanine; L-Glutamine; Glycine; L-Threonine; L-Arginine; Cys-Gly; Maltose; Amylose (n=300 repeat units, alpha-1,4-glc); N-Acetyl-D-glucosamine(anhydrous)N-Acetylmuramic acid; Fe3+; L-Aspartate; Potassium; L-Proline; Beta-Alanine; Cellobiose; Methanol; Alpha Methyl D glucoside; Beta Methylglucoside; Bimane; Calcium; Magnesium; Mn2+; Co2+; Zinc; Succinate; CMP; CO2; Cu2+; O2; L-Glutamate; Cytidine; Diacetyl; Deoxycytidine; Dodecanoate (n-C12:0); Dihydroxyacetone; D-Lactate; Deoxyribose; D-Serine; Formaldehyde; Fe2+; Enterochelin; Fe-enterobactin; D-Fructose; Fumarate; D-Glucosamine; Reduced glutathione; D-Gluconate; D Gluconate; D-Glucuronate; Glycerol 3-phosphate; D-Glyceraldehyde; Glycine betaine; Glycolate; Glycogen (n=1500 repeat units) (glc alpha 1,4/6 glc); Glycerol; Oxidized glutathione; Hydrogen peroxide; Guanine; Hydrogen sulfide; 3-hydroxycinnamic acid; 4-Hydroxyphenylacetate; 3-(3-hydroxy-phenyl)propionate; Hypoxanthine; Hexanoate (n-C6:0); Taurine; L-Isoleucine; Myo-Inositol; Lactose; L-Lactate; Maltoheptaose; Two linked disacharide pentapeptide murein units (uncrosslinked, middle of chain); Two disacharide linked murein units, pentapeptide crosslinked tetrapeptide (A2pm->D-ala) (middle of chain); Two disacharide linked murein units, pentapeptide corsslinked tripeptide (A2pm->A2pm) (middle of chain); Three linked disacharide pentapeptide murein units (uncrosslinked, middle of chain); Three disacharide linked murein units (pentapeptide crosslinked tetrapeptide (A2pm->D-ala) tetrapeptide corsslinked tetrapeptide (A2pm->D-ala)) (middle of chain); Melibiose; L-Methionine; Molybdate; Undecaprenyl-diphospho-N-acetylmuramoyl-(N-acetylglucosamine)-L-ala-D-glu-meso-2,6-diaminopimeloyl-D-ala-D-ala; Undecaprenyl diphosphate; NMN; Nitrite; Nitrate; Nitric oxide; Uridine; Undecaprenyl diphosphate galactose-rhamnose-mannose-abequose-acetyl; (R)-Pantothenate; Propanal; Phenylpropanoate; L-Prolinylglycine; Putrescine; Sulfate; Urate; L-Valine; Raffinose; Spermidine; Urea; D-Ribose; Salmochelin-S4-Fe-III; Salmochelin-S4; Sulfur; Sucrose; Thymidine; Trehalose; Thiosulfate; Tetradecenoate (n-C14:1); Uracil; Xanthine.

Boundary reactions, cytosol, leaves the system: 4-Hydroxy-benzyl alcohol; Bis-molybdopterin guanine dinucleotide; Heme O; Siroheme.